Organism: Amborella trichopoda

Inferred computationally, by protein orthology, from the curated rice pathway; names of forms and residue numbers follow that pathway's proteins.

Steps, following the curated links (steps without a link are placed after those that make their inputs):

Step 1. Phenylalanine ammonia-lyase
Inputs: L-Phe
Outputs: NH3 + trans-cinnamate
Compartment: cytosol
Catalyst: LOC18995827, phenylalanine ammonia-lyase activity (EC 4.3.1.24)
Where:
  L-Phe = L-phenylalanine zwitterion
  trans-cinnamate = trans-cinnamic acid
Follows, from another pathway: aromatic amino acid transferase
Next: step 2

Step 2. Trans-cinnamate 4-monooxygenase
Inputs: trans-cinnamate + O2 + NADPH + H+
Outputs: H2O + NADP+ + 4-coumarate
Compartment: cytosol
Catalyst: C4H, trans-cinnamate 4-monooxygenase activity (EC 1.14.14.91)
Where:
  4-coumarate = trans-4-coumaric acid

Step 3. ferulate+coenzyme A+ATP->feruloyl-CoA+AMP+diphosphate
Inputs: ATP + CoA-SH + ferulate
Outputs: AMP + PPi + feruloyl-CoA
Compartment: cytosol
Catalyst: AMP-binding domain containing protein (LOC_OS02G46970.1), CoA-ligase activity
Where:
  CoA-SH = coenzyme A(4-)
  ferulate = trans-ferulic acid
  feruloyl-CoA = trans-feruloyl-CoA
  AMP-binding domain containing protein (LOC_OS02G46970.1) = any of LOC18443822, LOC18435511

Step 4. caffeate+coenzyme A+ATP->caffeoyl-CoA+AMP+diphosphate
Inputs: ATP + CoA-SH + caffeate
Outputs: AMP + PPi + caffeoyl-CoA
Compartment: cytosol
Catalyst: AMP-binding domain containing protein (LOC_OS02G46970.1), CoA-ligase activity
Where:
  caffeate = cis-caffeic acid

Genes (4): C4H, LOC18435511, LOC18443822, LOC18995827

Name of the pathway: Suberin biosynthesis
Plant Reactome R-ATR-1119418; GO: suberin biosynthetic process (GO:0010345)

Parent pathway: Secondary metabolism